Protoporphyrin-IX biosynthesis in Frigoriglobus tundricola

Class: Porphyrin-containing compound metabolism. Proteins placed by automatic annotation (unreviewed entries).

Sub-pathway: 5-aminolevulinate from L-glutamyl-tRNA(Glu)
Step 1 of 2: glutamyl-tRNA reductase (EC 1.2.1.70). Genes: hemA (FTUN_5128, A0A6M5YWH0)
  (S)-4-amino-5-oxopentanoate + tRNA(Glu) + NADP(+) = L-glutamyl-tRNA(Glu) + NADPH + H(+) [RHEA:12344]
Step 2 of 2: glutamate-1-semialdehyde 2,1-aminomutase (EC 5.4.3.8). Genes: hemL (FTUN_8439, A0A6M5Z5V4)
  (S)-4-amino-5-oxopentanoate = 5-aminolevulinate [RHEA:14265]

Sub-pathway: coproporphyrinogen-III from 5-aminolevulinate
Step 1 of 4: porphobilinogen synthase (EC 4.2.1.24). Genes: FTUN_6934 (A0A6M5YZM6)
  2 5-aminolevulinate = porphobilinogen + 2 H2O + H(+) [RHEA:24064]
